Antiviral mechanism by IFN-stimulated genes

Organism: Rattus norvegicus
Source: Reactome R-RNO-1169410

Inferred computationally, by protein orthology, from the curated human pathway; names of forms and residue numbers follow that pathway's proteins.

Parent pathway: Interferon Signaling
Sub-pathways:
- PKR-mediated signaling
- OAS antiviral response
- GBP-mediated host defense
- ISG15 antiviral mechanism

Genes (sub-pathways included) (80): A0A8I6AM23, A0A8I6GEV9, Actb, Actg1, Adar, Arih1, B0BN89, Becn1, Casp1, Cdk1, Chuk, Dhx9, Dnajc3, Eif2ak2, Faap100, Faap20, Faap24, Fanca, Fancb, Fancc, Fance, Fancf, Fancg, Fancl, Fancm, Flnb, Fnta, Fntb, Furin, Gbp1, Gbp2, Gbp3, Gbp5, Hspa1a, Hspa1b, Hspa1l, Hspa2, Hspa8, Ikbkb, Ikbkg, Ilf2, Ilf3, Irf3, Isg15, Map2k6, Mapk3, Mapt, Mavs, Mx2, Nck1, Nedd4, Npm1, Oasl, Pde12, Pggt1b, Pim1, Plcg1, Ppm1b, Ppp2ca, Ppp2cb, Ppp2r1a, Ppp2r1b, Ppp2r5a, Prkra, Ptpn2, Rig1, Rnasel, Sfn, Snca, Sphk1, Stat3, Stat4, Tarbp2, Tp53, Trim25, Uba7, Ube2e1, Ube2l6, Ube2n, Usp18